S-adenosyl-L-methionine biosynthesis in Ampelomyces quisqualis

Class: Amino-acid biosynthesis. Proteins placed by automatic annotation (unreviewed entries).

Sub-pathway: S-adenosyl-L-methionine from L-methionine
Step 1 of 1: methionine adenosyltransferase (EC 2.5.1.6). Genes: BDU57DRAFT_138398 (A0A6A5QUH3)
  L-methionine + ATP + H2O = S-adenosyl-L-methionine + phosphate + diphosphate [RHEA:21080]

Not placed at a step:
Other members. Genes: BDU57DRAFT_511602 (A0A6A5QWA4)
